Organism: Oceanirhabdus W0125-5, genome GCF_027938815.1 (Clostridia); 10 of 23 orthologous groups of one pathway present.

- AroGA, 3-deoxy-D-arabino-heptulosonate 7-phosphate (DAHP) synthase (COG2876; EC 2.5.1.54): OW730_RS16820 (WP_271225211.1, 272 aa)
  D-erythrose 4-phosphate + phosphoenolpyruvate + H2O = 7-phospho-2-dehydro-3-deoxy-D-arabino-heptonate + phosphate
- AroB, 3-dehydroquinate synthetase (COG0337; EC 4.2.3.4): OW730_RS11560 (WP_271229168.1, 359 aa)
  7-phospho-2-dehydro-3-deoxy-D-arabino-heptonate = 3-dehydroquinate + phosphate
- AroQ, 3-dehydroquinate dehydratase (COG0757; EC 4.2.1.10): OW730_RS11585 (WP_271229173.1, 146 aa)
  3-dehydroquinate = 3-dehydroshikimate + H2O
- AroE, Shikimate 5-dehydrogenase (COG0169; EC 1.1.1.25): OW730_RS11580 (WP_271229172.1, 435 aa)
  shikimate + NADP(+) = 3-dehydroshikimate + NADPH + H(+)
- AroK, Shikimate kinase (COG0703; EC 2.7.1.71): OW730_RS11580 (WP_271229172.1, 435 aa), OW730_RS22590 (WP_271226310.1, 177 aa)
  shikimate + ATP = 3-phosphoshikimate + ADP + H(+)
- AroA, 5-enolpyruvylshikimate-3-phosphate synthase (COG0128; EC 2.5.1.19): OW730_RS11565 (WP_271229169.1, 431 aa)
  3-phosphoshikimate + phosphoenolpyruvate = 5-O-(1-carboxyvinyl)-3-phosphoshikimate + phosphate
- AroC, Chorismate synthase (COG0082; EC 4.2.3.5): OW730_RS11570 (WP_271229170.1, 375 aa)
  5-O-(1-carboxyvinyl)-3-phosphoshikimate = chorismate + phosphate
- PheA, Chorismate mutase (COG1605; EC 5.4.99.5): OW730_RS11575 (WP_271229171.1, 92 aa)
  chorismate = prephenate
- TrpE, Anthranilate/para-aminobenzoate synthases component I (COG0147): OW730_RS20240 (WP_271225861.1, 455 aa)
- PabA, Anthranilate/para-aminobenzoate synthase component II (glutamine amidotransferase) (COG0512): OW730_RS20245 (WP_271225862.1, 200 aa)
Not found in this genome: AroG1 (COG0722), AroG2 (COG3200), AroD (COG0710), AroK2 (COG1685), AroH (COG4401), PheA2 (COG0077), TyrA (COG0287), TrpD (COG0547), TrpF (COG0135), TrpC (COG0134), TrpA (COG0159), TrpB (COG0133), TrpB2 (COG1350)

Pathway or system: Aromatic amino acid biosynthesis.
